Pathway: Quorum sensing - Mammaliicoccus fleurettii
KEGG pathway sff02024
Organism: Mammaliicoccus fleurettii (Prokaryotes > Bacteria > Bacilli > Mammaliicoccus)
Genes are placed on KEGG's reference pathway by orthology. The organism may not use every step.
Class: Cellular Processes > Cellular community - prokaryotes

Interactions and regulation (reference wiring, genes placed by orthology):
* Key: -> activation, -| inhibition, => induced expression, =| repressed expression, --- binding, -+- dissociation, ..> indirect effect, -/- lost interaction, ... state change.
* FOB90_03840 [agrD] is linked to FOB90_03845 [agrC] via AIP-1/AIP-2/AIP-3
* FOB90_03845 [agrC] -> FOB90_03850 [agrA] (phosphorylation)
* FOB90_03850 [agrA] => FOB90_03850 [agrA]; FOB90_03845 [agrC]; FOB90_03840 [agrD]; FOB90_03835 [agrB]; FOB90_02925 [psmB]/FOB90_07590 [psmB]
* FOB90_04335 [luxS] is linked to R-THMF (relation type not given)
* FOB90_03835 [agrB] is linked to FOB90_03845 [agrC] via GBAP
* FOB90_03850 [agrA] => FOB90_05625 [sspA] group (FOB90_05625 [sspA], FOB90_07015 [sspA], FOB90_07080 [sspA], FOB90_07085 [sspA])

Genes:
* FOB90_04335: S-ribosylhomocysteine lyase [K07173; EC 4.4.1.21]
* hfq (FOB90_00290): RNA chaperone Hfq [K03666]
* FOB90_05800: anthranilate synthase component I [K01657; EC 4.1.3.27]
* FOB90_05795: aminodeoxychorismate/anthranilate synthase component II [K01658; EC 4.1.3.27]
* FOB90_09525: response regulator [K07667]
* FOB90_06525: AMP-binding protein [K01897; EC 6.2.1.3]
* ribD (FOB90_02780): bifunctional diaminohydroxyphosphoribosylaminopyrimidine deaminase/5-amino-6-(5-phosphoribosylamino)uracil reductase RibD [K11752; EC 3.5.4.26, 1.1.1.193]
* FOB90_09265: EamA-like transporter family protein [K09936]
* FOB90_03840: cyclic lactone autoinducer peptide [K07800]
* FOB90_03835: accessory regulator AgrB [K07813]
* FOB90_03845: GHKL domain-containing protein [K07706; EC 2.7.13.3]
* FOB90_03850: response regulator [K07707]
* FOB90_02925: beta-class phenol-soluble modulin [K20337]
* FOB90_07590: beta-class phenol-soluble modulin [K20337]
* FOB90_02740: transcriptional regulator [K20338]
* FOB90_10650: peptide ABC transporter substrate-binding protein [K15580]
* FOB90_10630: ABC transporter permease subunit [K15581]
* FOB90_10635: ABC transporter permease subunit [K15582]
* FOB90_10640: ATP-binding cassette domain-containing protein [K15583]
* FOB90_10645: ATP-binding cassette domain-containing protein [K10823]
* FOB90_05655: ABC transporter substrate-binding protein [K02035]
* FOB90_06125: ABC transporter substrate-binding protein [K02035]
* FOB90_05640: ABC transporter permease subunit [K02033]
* FOB90_06120: ABC transporter permease subunit [K02033]
* FOB90_05635: ABC transporter permease subunit [K02034]
* FOB90_06115: ABC transporter permease subunit [K02034]
* FOB90_05650: ATP-binding cassette domain-containing protein [K02031]
* FOB90_06110: ATP-binding cassette domain-containing protein [K02031]
* FOB90_05645: ATP-binding cassette domain-containing protein [K02032]
* FOB90_06885: tagatose 1,6-diphosphate aldolase [K01635; EC 4.1.2.40]
* yidC (FOB90_04105): membrane protein insertase YidC [K03217]
* yidC (FOB90_07390): membrane protein insertase YidC [K03217]
* FOB90_05625: trypsin-like serine protease [K01318; EC 3.4.21.19]
* FOB90_07015: trypsin-like serine protease [K01318; EC 3.4.21.19]
* FOB90_07080: trypsin-like serine protease [K01318; EC 3.4.21.19]
* FOB90_07085: trypsin-like serine protease [K01318; EC 3.4.21.19]
* FOB90_02155: protein translocase subunit SecDF [K12257]
* secE (FOB90_08885): preprotein translocase subunit SecE [K03073]
* secG (FOB90_10165): preprotein translocase subunit SecG [K03075]
* secY (FOB90_04675): preprotein translocase subunit SecY [K03076]
* yajC (FOB90_02160): preprotein translocase subunit YajC [K03210]
* secA2 (FOB90_06555): accessory Sec system translocase SecA2 [K03070; EC 7.4.2.8]
* secA (FOB90_10030): preprotein translocase subunit SecA [K03070; EC 7.4.2.8]
* ftsY (FOB90_11875): signal recognition particle-docking protein FtsY [K03110]
* FOB90_11885: signal recognition particle protein [K03106; EC 3.6.5.4]
* sph (FOB90_08000): sphingomyelin phosphodiesterase [K01114; EC 3.1.4.3]
